HOMOLOGY (hanpo-GEM): Tyrosine metabolism
Organism: Ogataea polymorpha
30 reactions and 18 genes.

- acetaldehyde + H+ + NADH → ethanol + NAD in the mitochondrion. mitochondrial alcohol dehydrogenase (EC 1.1.1.1), encoded by Hanpo2_15412 or Hanpo2_82460. Included by getModelFromHomology
- 2-methylbutanal + H+ + NADH → 2-methylbutanol + NAD in the cytoplasm. aldehyde dehydrogenase (2-methylbutanol, NAD) (EC 1.1.1.-, 1.1.1.1, 1.1.1.284), encoded by Hanpo2_15412 or Hanpo2_82460 or Hanpo2_97210 or Hanpo2_15412 or Hanpo2_82460. Included by getModelFromHomology
- 2-methylbutanal + H+ + NADH → 2-methylbutanol + NAD in the mitochondrion. aldehyde dehydrogenase (2-methylbutanol, NAD) (EC 1.1.1.1), encoded by Hanpo2_15412 or Hanpo2_82460. Included by getModelFromHomology
- H+ + NADH + phenylacetaldehyde → 2-phenylethanol + NAD in the cytoplasm. aldehyde dehydrogenase (2-phenylethanol, NAD) (EC 1.1.1.-, 1.1.1.1, 1.1.1.284), encoded by Hanpo2_15412 or Hanpo2_82460 or Hanpo2_97210 or Hanpo2_15412 or Hanpo2_82460. Included by getModelFromHomology
- H+ + NADH + phenylacetaldehyde → 2-phenylethanol + NAD in the mitochondrion. aldehyde dehydrogenase (2-phenylethanol, NAD) (EC 1.1.1.1), encoded by Hanpo2_15412 or Hanpo2_82460. Included by getModelFromHomology
- 3-aminopropanal + H2O + NAD → beta-alanine + 2 H+ + NADH in the cytoplasm. aldehyde dehydrogenase (3-aminopropanal, NAD) (EC 1.2.1.3), encoded by Hanpo2_98060 or Hanpo2_16764 or Hanpo2_50694 or Hanpo2_92047 or Hanpo2_92307 or Hanpo2_94101 or Hanpo2_16764 or Hanpo2_50694 or Hanpo2_92047 or Hanpo2_92307 or Hanpo2_94101. Included by getModelFromHomology
- 3-methylbutanal + H+ + NADH → isoamylol + NAD in the cytoplasm. aldehyde dehydrogenase (isoamyl alcohol, NAD) (EC 1.1.1.-, 1.1.1.1, 1.1.1.284), encoded by Hanpo2_15412 or Hanpo2_82460 or Hanpo2_97210 or Hanpo2_15412 or Hanpo2_82460. Included by getModelFromHomology
- 3-methylbutanal + H+ + NADH → isoamylol + NAD in the mitochondrion. aldehyde dehydrogenase (isoamyl alcohol, NAD) (EC 1.1.1.1), encoded by Hanpo2_15412 or Hanpo2_82460. Included by getModelFromHomology
- H+ + isobutyraldehyde + NADH → isobutanol + NAD in the cytoplasm. aldehyde dehydrogenase (isobutyl alcohol, NAD) (EC 1.1.1.-, 1.1.1.1, 1.1.1.284), encoded by Hanpo2_15412 or Hanpo2_82460 or Hanpo2_97210 or Hanpo2_15412 or Hanpo2_82460. Included by getModelFromHomology
- H+ + isobutyraldehyde + NADH → isobutanol + NAD in the mitochondrion. aldehyde dehydrogenase (isobutyl alcohol, NAD) (EC 1.1.1.1), encoded by Hanpo2_15412 or Hanpo2_82460. Included by getModelFromHomology
- H2O + NAD + phenylacetaldehyde → 2 H+ + NADH + phenylacetic acid in the cytoplasm. aldehyde dehydrogenase (phenylacetaldehyde, NAD) (EC 1.2.1.3), encoded by Hanpo2_16764 or Hanpo2_50694 or Hanpo2_92047 or Hanpo2_92307 or Hanpo2_94101 or Hanpo2_16764 or Hanpo2_50694 or Hanpo2_92047 or Hanpo2_92307 or Hanpo2_94101. Included by getModelFromHomology
- H+ + indol-3-ylacetaldehyde + NADH → NAD + tryptophol in the cytoplasm. aldehyde dehydrogenase (tryptophol, NAD) (EC 1.1.1.-, 1.1.1.1, 1.1.1.284), encoded by Hanpo2_15412 or Hanpo2_82460 or Hanpo2_97210 or Hanpo2_15412 or Hanpo2_82460. Included by getModelFromHomology
- H+ + indol-3-ylacetaldehyde + NADH → NAD + tryptophol in the mitochondrion. aldehyde dehydrogenase (tryptophol, NAD) (EC 1.1.1.1), encoded by Hanpo2_15412 or Hanpo2_82460. Included by getModelFromHomology
- formaldehyde + glutathione + NAD → H+ + NADH + S-formylglutathione in the cytoplasm. formaldehyde dehydrogenase (EC 1.1.1.-, 1.1.1.1, 1.1.1.284), encoded by Hanpo2_97210. Included by getModelFromHomology
- H2O + NADP(+) + succinic semialdehyde → 2 H+ + NADPH + succinate in the cytoplasm. succinate-semialdehyde dehydrogenase (NADP) (EC 1.2.1.16), encoded by Hanpo2_16609 or Hanpo2_16656. Included by getModelFromHomology
- 2-oxoadipic acid + L-glutamate ⇌ 2-oxoglutarate + L-2-aminoadipate in the cytoplasm. 2-aminoadipate transaminase (EC 2.6.1.39, 2.6.1.57, 2.6.1.7), encoded by Hanpo2_15646 or Hanpo2_81781 or Hanpo2_98096 or Hanpo2_100208. Included by getModelFromHomology
- 2-oxoglutarate + L-aspartate ⇌ L-glutamate + oxaloacetate in the cytoplasm. aspartate transaminase (EC 2.6.1.1), encoded by Hanpo2_15884 or Hanpo2_96725. Included by getModelFromHomology
- 3-(imidazol-4-yl)-2-oxopropyl dihydrogen phosphate + L-glutamate → 2-oxoglutarate + L-histidinol phosphate in the cytoplasm. histidinol-phosphate transaminase (EC 2.6.1.9), encoded by Hanpo2_102119. Included by getModelFromHomology
- 2-oxoglutarate + erythro-4-hydroxy-L-glutamic acid → 4-hydroxy-2-oxoglutarate + L-glutamate in the cytoplasm. L-erythro-4-hydroxyglutamate:2-oxoglutarate aminotransferase (EC 2.6.1.1), encoded by Hanpo2_15884 or Hanpo2_96725. Included by getModelFromHomology
- 2-oxoglutarate + L-phenylalanine ⇌ keto-phenylpyruvate + L-glutamate in the cytoplasm. phenylalanine transaminase (EC 2.6.1.39, 2.6.1.57), encoded by Hanpo2_98096. Included by getModelFromHomology
- 3-(4-hydroxyphenyl)pyruvate + L-glutamate ⇌ 2-oxoglutarate + L-tyrosine in the cytoplasm. tyrosine transaminase (EC 2.6.1.39, 2.6.1.57), encoded by Hanpo2_98096. Included by getModelFromHomology
- 2-oxoglutarate + L-tryptophan → indole-3-pyruvate + L-glutamate in the cytoplasm. tryptophan transaminase (EC 2.6.1.39, 2.6.1.57), encoded by Hanpo2_98096. Included by getModelFromHomology
- ethanol + NAD → acetaldehyde + H+ + NADH in the cytoplasm. alcohol dehydrogenase (ethanol to acetaldehyde) (EC 1.1.1.1), encoded by Hanpo2_15412 or Hanpo2_82460. Included by getModelFromHomology
- acetaldehyde + H+ + NADH → ethanol + NAD in the cytoplasm. alcohol dehydrogenase, (acetaldehyde to ethanol) (EC 1.1.1.1), encoded by Hanpo2_15412 or Hanpo2_82460 or Hanpo2_15412 or Hanpo2_82460. Included by getModelFromHomology
- acetaldehyde + H2O + NAD → acetate + H+ + NADH in the cytoplasm. acetaldehyde dehydrogenase (EC 1.2.1.3), encoded by Hanpo2_98060 or Hanpo2_16764 or Hanpo2_50694 or Hanpo2_92047 or Hanpo2_92307 or Hanpo2_94101 or Hanpo2_16764 or Hanpo2_50694 or Hanpo2_92047 or Hanpo2_92307 or Hanpo2_94101 or Hanpo2_16764 or Hanpo2_50694 or Hanpo2_92047 or Hanpo2_92307 or Hanpo2_94101. Included by getModelFromHomology
- 2-oxoglutarate + L-aspartate ⇌ L-glutamate + oxaloacetate in the peroxisome. aspartate transaminase (EC 2.6.1.1), encoded by Hanpo2_15884 or Hanpo2_96725. Included by getModelFromHomology
- 3-(4-hydroxyphenyl)pyruvate + L-glutamate → 2-oxoglutarate + L-tyrosine in the peroxisome. tyrosine transaminase (EC 2.6.1.1), encoded by Hanpo2_15884 or Hanpo2_96725. Included by getModelFromHomology
- 2-oxoglutarate + erythro-4-hydroxy-L-glutamic acid → 4-hydroxy-2-oxoglutarate + L-glutamate in the peroxisome. L-erythro-4-hydroxyglutamate:2-oxoglutarate aminotransferase (EC 2.6.1.1), encoded by Hanpo2_15884 or Hanpo2_96725. Included by getModelFromHomology
- L-glutamate + oxaloacetate → 2-oxoglutarate + L-aspartate in the mitochondrion. aspartate transaminase (EC 2.6.1.1), no gene assigned. Included by getModelFromHomology Closed in the default model.
- 2-oxoglutarate + erythro-4-hydroxy-L-glutamic acid → L-glutamate + 4-hydroxy-2-oxoglutarate in the mitochondrion. L-erythro-4-hydroxyglutamate:2-oxoglutarate aminotransferase (EC 2.6.1.1), no gene assigned. Included by getModelFromHomology Closed in the default model.